MapMan bin: Protein translocation > nucleus > nucleocytoplasmic transport > nuclear pore complex (NPC) > central subcomplex > nucleoporin (NUP58)
Species: Prasinoderma coloniale
Database: MapMan bin assignment (PLAZA 5.0)
Identifier: 23.5.1.1.6.3
Parent bin: Protein translocation > nucleus > nucleocytoplasmic transport > nuclear pore complex (NPC) > central subcomplex

Genes assigned to this bin (1):
- PRCOL_00002206
